AMP biosynthesis via salvage pathway in Roseivirga pacifica

Class: Purine metabolism. Proteins placed by automatic annotation (unreviewed entries).

Sub-pathway: AMP from ADP
Step 1 of 1: adenylate kinase (EC 2.7.4.3). Genes: adk (SAMN05216290_1142, A0A1I0NF45)
  AMP + ATP = 2 ADP [RHEA:12973]
